Glutathione metabolism in Rhodonellum psychrophilum GCM71 = DSM 17998

Class: Sulfur metabolism. Proteins placed by automatic annotation (unreviewed entries).

Member: glutathione gamma-glutamate hydrolase (EC 3.4.19.13); gamma-glutamyltransferase (EC 2.3.2.2). Genes: P872_13585 (U5BIU4)
  glutathione + H2O = L-cysteinylglycine + L-glutamate [RHEA:28807]
  an N-terminal (5-L-glutamyl)-[peptide] + an alpha-amino acid = 5-L-glutamyl amino acid + an N-terminal L-alpha-aminoacyl-[peptide] [RHEA:23904]
  an S-substituted glutathione + H2O = an S-substituted L-cysteinylglycine + L-glutamate [RHEA:59468]
Member: glutathione gamma-glutamate hydrolase (EC 3.4.19.13); gamma-glutamyltransferase (EC 2.3.2.2). Genes: P872_04580 (U5BXI7)
  an S-substituted glutathione + H2O = an S-substituted L-cysteinylglycine + L-glutamate [RHEA:59468]
  glutathione + H2O = L-cysteinylglycine + L-glutamate [RHEA:28807]
  an N-terminal (5-L-glutamyl)-[peptide] + an alpha-amino acid = 5-L-glutamyl amino acid + an N-terminal L-alpha-aminoacyl-[peptide] [RHEA:23904]
